Phospholipid metabolism in Rugamonas brunnea

Class: Lipid metabolism. Proteins placed by automatic annotation (unreviewed entries).

Member: acyl phosphate:glycerol-3-phosphate acyltransferase (EC 2.3.1.275). Genes: plsY (H3H37_18230, A0A7W2ID80)
  an acyl phosphate + sn-glycerol 3-phosphate = a 1-acyl-sn-glycero-3-phosphate + phosphate [RHEA:34075]
Member: phosphate acyltransferase (EC 2.3.1.274). Genes: plsX (H3H37_00990, A0A7W2IA85)
  a fatty acyl-[ACP] + phosphate = an acyl phosphate + holo-[ACP] [RHEA:42292]
